A KEGG organism pathway
Organism: Halorhabdus tiamatea (Prokaryotes > Archaea > Methanobacteriota > Halorhabdus)
The steps and any description are KEGG's general ones. This genome's genes are matched to them by orthology.
Only part of this genome's gene assignments is listed here.

[Genes]
- HTIA_2374: DNA ligase (NAD+) [K01972; EC 6.5.1.2]
- mutS (HTIA_0286): DNA mismatch repair protein MutS [K03555]
- mutS (HTIA_2540): DNA mismatch repair protein MutS [K03555]
- mutL (HTIA_0218): DNA mismatch repair protein MutL [K03572]
- HTIA_1597: universal stress protein A (UpsA) domain protein [K03657; EC 5.6.2.4]
- HTIA_1400: proliferating cell nuclear antigen [K04802]
- HTIA_0881: DNA mismatch repair protein, MutS family [K07456]
- recJ (HTIA_0784): single-stranded-DNA-specific exonuclease [K07462; EC 3.1.-.-]
- HTIA_2003: replication factor A1 [K07466]

The pathway described above: Mismatch repair - Halorhabdus tiamatea
KEGG pathway hti03430
Class: Genetic Information Processing > Replication and repair
